Glycolysis in Zymomonas mobilis subsp. mobilis ATCC 10988

Class: Carbohydrate degradation. Proteins placed by automatic annotation (unreviewed entries).

Sub-pathway: D-glyceraldehyde 3-phosphate and glycerone phosphate from D-glucose
Step 2 of 4: glucose-6-phosphate isomerase (EC 5.3.1.9). Genes: pgi (Zmob_0122, A0A0H3FW23)
  alpha-D-glucose 6-phosphate = beta-D-fructose 6-phosphate [RHEA:11816]

Sub-pathway: D-glyceraldehyde 3-phosphate from glycerone phosphate
Step 1 of 1: triose-phosphate isomerase (EC 5.3.1.1). Genes: tpiA (Zmob_0994, A0A0H3G2A3)
  D-glyceraldehyde 3-phosphate = dihydroxyacetone phosphate [RHEA:18585]

Sub-pathway: pyruvate from D-glyceraldehyde 3-phosphate
Step 2 of 5: phosphoglycerate kinase (EC 2.7.2.3). Genes: pgk (Zmob_0660, A0A0H3G127)
  (2R)-3-phosphoglycerate + ATP = (2R)-3-phospho-glyceroyl phosphate + ADP [RHEA:14801]
Step 3 of 5: phosphoglycerate mutase (2,3-diphosphoglycerate-dependent) (EC 5.4.2.11); phosphoglycerate mutase (2,3-diphosphoglycerate-independent) (EC 5.4.2.12). Genes: gpmA (Zmob_0097, A0A0H3FW01)
  (2R)-2-phosphoglycerate = (2R)-3-phosphoglycerate [RHEA:15901]
Step 4 of 5: phosphopyruvate hydratase (EC 4.2.1.11). Genes: eno (Zmob_1530, A0A0H3FZX0)
  (2R)-2-phosphoglycerate = phosphoenolpyruvate + H2O [RHEA:10164]
Step 5 of 5: pyruvate kinase (EC 2.7.1.40). Genes: Zmob_0682 (A0A0H3FXK5)
  pyruvate + ATP = phosphoenolpyruvate + ADP + H(+) [RHEA:18157]
